Regulon: LOC_Os09g38340 targets
Species: Oryza sativa Japonica Group
Database: PlantRegMap

Genes with the motif in their promoter (1645):
LOC_Os03g54920 LOC_Os03g58080 LOC_Os02g46520 LOC_Os04g22320 LOC_Os08g28780 LOC_Os09g31478 LOC_Os10g41510 LOC_Os12g02310 LOC_Os11g22980 LOC_Os02g54590 LOC_Os02g04650 LOC_Os01g62400 LOC_Os05g39520 LOC_Os10g02140 LOC_Os09g12050 wsl6 LOC_Os03g61800 LOC_Os04g07990 LOC_Os01g54080 LOC_Os06g37860 LOC_Os12g34820 LOC_Os08g19910 LOC_Os06g21670 LOC_Os07g25310 LOC_Os11g47650
LOC_Os08g11840 LOC_Os11g24374 LOC_Os11g43150 LOC_Os01g70860 LOC_Os10g06260 LOC_Os01g09960 LOC_Os02g57820 LOC_Os08g34879 LOC_Os03g56790 LOC_Os02g40920 LOC_Os07g24760 LOC_Os05g07520 LOC_Os11g34100 LOC_Os12g15820 LOC_Os02g03940 LOC_Os03g10870 LOC_Os04g43250 LOC_Os07g35300 LOC_Os09g22400 LOC_Os10g14040 LOC_Os02g34380 LOC_Os01g50030 LOC_Os02g55850 LOC_Os03g19560 LOC_Os03g55610
LOC_Os11g19190 LOC_Os05g48600 LOC_Os08g19600 LOC_Os06g23760 LOC_Os01g18350 LOC_Os11g25770 LOC_Os01g60060 LOC_Os11g09329 LOC_Os05g43830 LOC_Os03g61060 LOC_Os05g16970 LOC_Os11g04890 LOC_Os02g10940 LOC_Os04g55300 LOC_Os11g40940 LOC_Os12g25140 LOC_Os06g49680 LOC_Os09g27795 LOC_Os01g31800 LOC_Os03g06630 LOC_Os01g42360 LOC_Os06g01320 LOC_Os04g24920 LOC_Os07g10490 LOC_Os09g14920
LOC_Os06g40460 LOC_Os04g13260 LOC_Os03g01420 LOC_Os12g31420 LOC_Os06g09530 LOC_Os02g16540 LOC_Os10g27140 LOC_Os10g03720 LOC_Os06g02440 LOC_Os12g29840 LOC_Os12g28770 LOC_Os12g01590 LOC_Os12g25050 LOC_Os06g47760 LOC_Os04g07220 LOC_Os04g29350 LOC_Os01g08470 LOC_Os02g38910 LOC_Os06g41500 LOC_Os06g39070 LOC_Os11g26520 LOC_Os06g21280 LOC_Os02g13850 LOC_Os01g73280 LOC_Os07g49200
LOC_Os02g57370 LOC_Os03g27250 LOC_Os06g15560 LOC_Os09g12330 LOC_Os05g36370 LOC_Os01g68930 LOC_Os08g03910 LOC_Os09g12400 LOC_Os02g04860 LOC_Os07g42800 LOC_Os11g11540 LOC_Os04g19190 LOC_Os04g45821 LOC_Os12g15760 LOC_Os06g01966 LOC_Os07g38440 LOC_Os12g30670 LOC_Os04g44340 LOC_Os12g36320 LOC_Os02g09340 LOC_Os07g24000 LOC_Os03g29900 LOC_Os05g39180 LOC_Os08g05560 LOC_Os12g23990
LOC_Os02g14290 LOC_Os07g04370 LOC_Os07g03120 LOC_Os07g37440 LOC_Os06g12820 ChrUn.fgenesh.gene.68 LOC_Os10g17080 LOC_Os01g37690 LOC_Os07g04540 LOC_Os04g58200 LOC_Os04g58640 LOC_Os03g37330 LOC_Os06g43500 LOC_Os08g10360 LOC_Os09g31090 LOC_Os05g51990 LOC_Os08g34870 LOC_Os03g43190 LOC_Os09g10240 LOC_Os07g47920 LOC_Os02g48880 LOC_Os08g12220 LOC_Os04g47620 LOC_Os03g33828 LOC_Os07g33310
LOC_Os07g49140 LOC_Os02g20280 LOC_Os01g31040 LOC_Os10g36810 LOC_Os02g47140 LOC_Os06g08800 LOC_Os08g02800 LOC_Os10g35540 LOC_Os05g41210 LOC_Os06g28910 LOC_Os05g24100 LOC_Os10g31290 LOC_Os12g15750 LOC_Os06g31580 LOC_Os08g31400 LOC_Os07g09510 LOC_Os01g57490 LOC_Os02g38494 LOC_Os03g44580 LOC_Os03g07390 LOC_Os03g21060 LOC_Os06g11920 LOC_Os01g11952 LOC_Os02g15380 LOC_Os09g15644
LOC_Os02g34070 LOC_Os11g11670 LOC_Os06g40920 LOC_Os02g49140 LOC_Os03g31560 LOC_Os08g03440 LOC_Os07g13170 LOC_Os02g14360 LOC_Os09g32968 LOC_Os07g40520 LOC_Os01g32090 LOC_Os01g52340 LOC_Os08g20760 LOC_Os09g19870 LOC_Os06g49340 LOC_Os09g27770 LOC_Os01g14250 LOC_Os05g28840 LOC_Os02g14660 LOC_Os03g07310 LOC_Os04g52450 LOC_Os04g12170 LOC_Os10g26210 LOC_Os12g06464 LOC_Os09g26620
LOC_Os04g17789 LOC_Os02g57410 LOC_Os07g29620 LOC_Os10g21780 LOC_Os04g32570 LOC_Os08g21800 LOC_Os02g40900 LOC_Os08g05870 LOC_Os12g20324 LOC_Os03g13950 LOC_Os01g25090 LOC_Os08g21380 LOC_Os05g49770 LOC_Os01g27920 LOC_Os01g70400 LOC_Os07g17300 LOC_Os01g51440 LOC_Os04g31140 LOC_Os10g36740 LOC_Os09g29040 LOC_Os08g24760 LOC_Os09g15700 LOC_Os01g20750 LOC_Os03g17900 LOC_Os01g28230
LOC_Os06g23290 LOC_Os04g54930 LOC_Os08g16880 LOC_Os03g36260 LOC_Os08g06010 LOC_Os09g36750 LOC_Os05g08854 LOC_Os07g36110 LOC_Os07g44870 LOC_Os02g09540 LOC_Os07g03020 LOC_Os07g44290 LOC_Os01g56230 LOC_Os01g31550 LOC_Os07g07300 LOC_Os04g55380 LOC_Os06g48380 LOC_Os07g16520 LOC_Os06g29710 LOC_Os12g12420 LOC_Os03g59040 LOC_Os07g46730 LOC_Os04g50216 LOC_Os03g42990 LOC_Os03g17432
LOC_Os03g24730 LOC_Os11g35710 LOC_Os07g02580 LOC_Os03g18560 LOC_Os05g26954 LOC_Os09g34060 LOC_Os10g20010 LOC_Os08g02640 LOC_Os04g55290 LOC_Os07g32190 LOC_Os09g14890 LOC_Os09g11510 LOC_Os07g39600 LOC_Os06g44200 LOC_Os07g03960 LOC_Os04g11130 LOC_Os07g34450 LOC_Os02g57500 LOC_Os06g06900 LOC_Os03g43340 LOC_Os10g08430 LOC_Os04g33640 LOC_Os04g53030 LOC_Os01g31540 LOC_Os12g14490
LOC_Os10g11990 LOC_Os02g39430 LOC_Os03g22210 LOC_Os12g24500 LOC_Os03g04830 LOC_Os02g54230 LOC_Os08g03270 LOC_Os02g12230 LOC_Os06g18070 LOC_Os01g38530 LOC_Os05g01510 ChrUn.fgenesh.gene.73 LOC_Os10g29730 LOC_Os04g06260 LOC_Os07g13790 LOC_Os09g09520 LOC_Os07g24020 LOC_Os08g39000 LOC_Os09g25910 LOC_Os06g42180 LOC_Os05g01635 LOC_Os10g17380 LOC_Os07g12090 LOC_Os08g16960 LOC_Os06g29640
LOC_Os06g50360 LOC_Os10g40210 LOC_Os12g25640 LOC_Os02g53070 LOC_Os10g28180 LOC_Os01g37980 LOC_Os05g48450 LOC_Os04g42340 LOC_Os01g70330 LOC_Os05g19530 LOC_Os01g24500 LOC_Os08g08040 LOC_Os12g35640 LOC_Os11g07770 LOC_Os03g18350 LOC_Os10g25130 LOC_Os05g38940 LOC_Os02g51430 LOC_Os02g15210 LOC_Os12g01490 LOC_Os03g19420 LOC_Os08g11740 LOC_Os09g07550 LOC_Os02g47870 LOC_Os10g24290
LOC_Os12g03660 LOC_Os02g35870 LOC_Os03g24990 LOC_Os01g14330 LOC_Os05g12770 LOC_Os09g20950 LOC_Os03g09840 LOC_Os05g16664 LOC_Os03g63930 LOC_Os02g32880 LOC_Os11g25310 LOC_Os06g45990 LOC_Os09g02500 LOC_Os08g14870 LOC_Os06g12990 LOC_Os12g14100 LOC_Os03g29190 LOC_Os10g09240 LOC_Os08g12880 LOC_Os08g41790 LOC_Os01g19400 LOC_Os04g18670 LOC_Os03g37860 LOC_Os10g12200 LOC_Os09g17480
LOC_Os05g51850 LOC_Os01g21210 LOC_Os03g24430 LOC_Os02g25260 LOC_Os05g15940 LOC_Os01g16930 LOC_Os04g40570 LOC_Os12g38480 LOC_Os04g06010 LOC_Os12g21490 LOC_Os09g10920 LOC_Os03g05110 LOC_Os06g07030 LOC_Os03g24520 LOC_Os01g22980 LOC_Os11g12120 LOC_Os01g70820 LOC_Os04g10790 LOC_Os12g01160 LOC_Os07g39420 LOC_Os11g26110 LOC_Os11g03730 LOC_Os02g29820 LOC_Os06g32860 LOC_Os08g08500
LOC_Os09g08700 LOC_Os01g20970 LOC_Os05g32474 LOC_Os07g42760 LOC_Os01g41680 LOC_Os02g02310 LOC_Os06g15310 LOC_Os07g38330 LOC_Os10g19910 LOC_Os05g02450 LOC_Os05g51119 LOC_Os12g18340 LOC_Os09g08390 LOC_Os09g29820 LOC_Os06g33230 LOC_Os11g37110 LOC_Os01g39750 LOC_Os02g49880 LOC_Os12g24400 LOC_Os02g15430 LOC_Os07g43925 LOC_Os06g43160 LOC_Os07g02420 LOC_Os03g42880 LOC_Os02g56190
LOC_Os01g37710 LOC_Os04g55930 LOC_Os06g13360 LOC_Os07g31194 LOC_Os05g07580 OsSPO11B LOC_Os04g14410 LOC_Os10g02600 LOC_Os07g04290 LOC_Os01g22510 LOC_Os12g22190 LOC_Os09g07120 LOC_Os10g22590 LOC_Os03g06930 LOC_Os04g07540 LOC_Os03g24140 LOC_Os06g27880 LOC_Os08g23150 LOC_Os06g29780 LOC_Os02g35630 LOC_Os01g44260 LOC_Os11g23236 LOC_Os04g12710 LOC_Os08g26890 LOC_Os08g07360
LOC_Os08g25480 LOC_Os10g04860 LOC_Os03g39850 LOC_Os11g20110 LOC_Os10g24580 LOC_Os08g27210 LOC_Os10g36590 LOC_Os07g38800 LOC_Os05g26330 LOC_Os02g18470 LOC_Os05g02670 LOC_Os04g20420 LOC_Os04g28120 LOC_Os04g34970 LOC_Os01g23410 LOC_Os06g46149 LOC_Os10g14140 LOC_Os08g25990 LOC_Os07g23110 LOC_Os01g40700 LOC_Os01g16620 LOC_Os02g06840 LOC_Os06g05600 LOC_Os01g55820 LOC_Os07g43870
LOC_Os05g25420 LOC_Os01g23620 LOC_Os02g07770 LOC_Os06g40710 LOC_Os08g31950 LOC_Os03g61730 LOC_Os05g46290 LOC_Os01g08350 LOC_Os04g35020 LOC_Os04g14760 LOC_Os11g10040 LOC_Os03g03640 LOC_Os05g15100 LOC_Os06g07750 LOC_Os06g10520 LOC_Os06g31700 LOC_Os03g24970 LOC_Os04g18810 LOC_Os04g41110 LOC_Os03g62880 LOC_Os09g22420 LOC_Os07g28900 LOC_Os04g22330 LOC_Os03g01320 LOC_Os10g42930
LOC_Os07g38120 LOC_Os11g03590 LOC_Os05g33280 LOC_Os08g06430 LOC_Os06g22290 LOC_Os06g50450 LOC_Os05g01940 LOC_Os01g03020 LOC_Os11g24240 LOC_Os05g44170 LOC_Os10g05088 LOC_Os03g01580 LOC_Os08g17860 LOC_Os05g34870 LOC_Os06g07360 LOC_Os04g28940 LOC_Os11g07910 LOC_Os02g38550 LOC_Os08g32280 LOC_Os05g51140 LOC_Os05g05900 LOC_Os02g47280 LOC_Os04g17360 LOC_Os12g18640 LOC_Os08g12560
LOC_Os11g11230 LOC_Os03g15710 LOC_Os10g35330 LOC_Os06g08070 LOC_Os02g01860 LOC_Os04g50172 LOC_Os05g14540 LOC_Os12g36310 LOC_Os02g20830 LOC_Os08g25130 LOC_Os06g07905 LOC_Os02g07709 LOC_Os06g38430 LOC_Os03g59740 LOC_Os12g07590 LOC_Os02g07320 LOC_Os07g01870 LOC_Os06g12740 LOC_Os04g13170 LOC_Os05g27730 LOC_Os08g13860 LOC_Os10g40570 LOC_Os09g38420 LOC_Os08g39590 LOC_Os09g30000
LOC_Os09g12250 LOC_Os11g17970 LOC_Os02g55050 LOC_Os05g42020 LOC_Os07g29550 LOC_Os05g50550 LOC_Os05g10470 LOC_Os02g38420 LOC_Os05g07400 LOC_Os01g69850 LOC_Os12g22550 LOC_Os05g07500 LOC_Os01g67790 LOC_Os04g39700 LOC_Os05g45260 LOC_Os07g22710 LOC_Os08g13090 LOC_Os01g32920 LOC_Os07g30150 LOC_Os12g42230 LOC_Os12g21734 LOC_Os01g23080 LOC_Os05g27660 LOC_Os10g11180 LOC_Os12g10480
LOC_Os03g14100 LOC_Os12g37680 LOC_Os11g32100 LOC_Os05g06230 LOC_Os09g24700 LOC_Os01g10070 LOC_Os01g46260 LOC_Os04g51800 LOC_Os08g34000 LOC_Os01g42200 LOC_Os09g02900 LOC_Os02g35960 LOC_Os02g21510 LOC_Os09g06350 LOC_Os12g03190 LOC_Os04g56690 LOC_Os06g48560 LOC_Os11g17690 LOC_Os03g27050 LOC_Os04g29980 LOC_Os06g50080 LOC_Os11g39350 LOC_Os07g02750 LOC_Os05g40250 LOC_Os06g18090
LOC_Os04g22020 LOC_Os03g40700 LOC_Os08g01360 LOC_Os10g31460 LOC_Os03g55530 LOC_Os01g07070 LOC_Os08g28980 LOC_Os01g65350 LOC_Os02g29150 LOC_Os03g30519 LOC_Os10g33104 LOC_Os03g10240 LOC_Os03g57450 LOC_Os04g56405 LOC_Os03g28330 LOC_Os02g18800 LOC_Os09g10400 LOC_Os11g27780 LOC_Os01g19320 LOC_Os01g28930 LOC_Os04g41890 LOC_Os11g45540 LOC_Os01g38244 LOC_Os01g01830 LOC_Os02g13550
LOC_Os10g22030 LOC_Os03g05550 LOC_Os09g32550 LOC_Os07g42510 LOC_Os04g46980 LOC_Os03g33740 LOC_Os06g19854 LOC_Os09g15490 LOC_Os07g16720 LOC_Os01g09710 LOC_Os06g43100 LOC_Os07g23470 LOC_Os12g32150 LOC_Os05g20750 LOC_Os09g37540 LOC_Os03g24980 LOC_Os05g12360 LOC_Os10g42730 LOC_Os11g38370 LOC_Os04g51400 LOC_Os11g32160 LOC_Os04g40990 LOC_Os01g09470 LOC_Os06g19800 LOC_Os06g05120
LOC_Os01g34290 LOC_Os04g49757 LOC_Os04g26100 LOC_Os07g09460 LOC_Os11g37170 LOC_Os11g43420 LOC_Os01g19970 LOC_Os12g30590 LOC_Os06g25950 LOC_Os03g49524 LOC_Os09g24320 LOC_Os05g05610 LOC_Os01g25440 LOC_Os12g32080 LOC_Os03g05480 LOC_Os12g04760 LOC_Os05g24770 LOC_Os03g55090 LOC_Os03g47370 LOC_Os05g05710 LOC_Os08g32420 LOC_Os08g21990 LOC_Os07g18158 LOC_Os12g43330 LOC_Os10g25850
LOC_Os05g16740 LOC_Os10g17560 LOC_Os09g34080 LOC_Os07g18390 LOC_Os10g15250 LOC_Os08g07450 LOC_Os01g73940 LOC_Os01g14932 LOC_Os08g30560 LOC_Os10g04460 LOC_Os08g41090 LOC_Os12g41720 LOC_Os10g10000 LOC_Os01g49690 ChrSy.fgenesh.gene.52 LOC_Os04g42095 LOC_Os05g14510 LOC_Os01g50032 LOC_Os07g01620 LOC_Os06g42090 LOC_Os03g06170 LOC_Os01g34310 LOC_Os02g48840 LOC_Os10g13440 LOC_Os05g25060
LOC_Os12g21610 LOC_Os06g07350 LOC_Os05g25900 LOC_Os08g10520 LOC_Os08g16870 LOC_Os04g58330 LOC_Os07g32761 LOC_Os09g12660 LOC_Os01g66290 LOC_Os02g21430 LOC_Os02g22190 LOC_Os03g24910 LOC_Os02g09180 LOC_Os10g27330 LOC_Os10g17970 LOC_Os10g42490 LOC_Os06g31500 LOC_Os05g13920 LOC_Os03g45910 LOC_Os12g03380 LOC_Os01g61710 LOC_Os06g39850 LOC_Os07g41580 LOC_Os08g03020 LOC_Os02g56150
LOC_Os10g26390 LOC_Os03g25080 LOC_Os04g40820 LOC_Os03g52180 LOC_Os03g55660 LOC_Os08g38930 LOC_Os12g27010 LOC_Os10g26500 LOC_Os03g01490 LOC_Os06g47410 LOC_Os01g07150 LOC_Os08g32430 LOC_Os12g03370 LOC_Os04g40670 LOC_Os08g22830 LOC_Os02g58220 LOC_Os09g04010 LOC_Os06g30520 LOC_Os04g10380 LOC_Os04g46840 LOC_Os04g44870 LOC_Os03g53520 LOC_Os10g04700 LOC_Os04g33410 LOC_Os01g69060
LOC_Os07g15990 LOC_Os05g41060 LOC_Os12g06890 LOC_Os03g45990 LOC_Os04g26340 LOC_Os08g09830 LOC_Os05g36330 LOC_Os10g22430 LOC_Os03g48626 LOC_Os12g34016 LOC_Os04g17920 LOC_Os04g52570 LOC_Os12g42760 LOC_Os02g20670 LOC_Os04g25470 LOC_Os06g40070 LOC_Os09g32972 LOC_Os09g28940 LOC_Os08g35250 LOC_Os03g37411 LOC_Os03g57799 LOC_Os03g36540 LOC_Os08g26690 LOC_Os04g32600 LOC_Os05g02630
LOC_Os04g36740 LOC_Os03g41110 LOC_Os12g25950 LOC_Os03g27990 ChrUn.fgenesh.gene.11 LOC_Os10g16720 LOC_Os04g28350 LOC_Os08g11910 LOC_Os03g47042 LOC_Os06g18830 LOC_Os03g37950 LOC_Os03g17560 LOC_Os11g24100 LOC_Os02g10760 LOC_Os07g20720 LOC_Os12g19304 LOC_Os03g21999 LOC_Os12g43600 LOC_Os07g12304 LOC_Os07g46320 LOC_Os02g49910 LOC_Os08g02330 LOC_Os07g41800 LOC_Os01g42660 LOC_Os11g47770
LOC_Os08g22036 LOC_Os01g53450 LOC_Os03g23060 LOC_Os01g66730 LOC_Os09g10470 LOC_Os11g25040 LOC_Os10g27010 LOC_Os01g39980 LOC_Os12g04930 LOC_Os08g29830 LOC_Os06g48370 LOC_Os11g25420 LOC_Os02g24500 LOC_Os04g09654 LOC_Os04g46260 LOC_Os12g34045 LOC_Os01g09300 LOC_Os11g31450 LOC_Os05g26980 LOC_Os01g09212 LOC_Os07g36170 LOC_Os05g42010 LOC_Os09g33860 LOC_Os02g02890 LOC_Os01g53360
LOC_Os09g28019 LOC_Os01g35560 LOC_Os01g52980 LOC_Os12g37090 LOC_Os07g35510 LOC_Os07g27530 LOC_Os12g16710 LOC_Os02g09960 LOC_Os11g38090 LOC_Os06g50630 LOC_Os09g08620 LOC_Os02g13420 LOC_Os08g19230 LOC_Os04g16660 LOC_Os03g48760 LOC_Os11g27790 LOC_Os03g60880 LOC_Os06g45330 LOC_Os11g06320 LOC_Os03g09130 LOC_Os04g57240 LOC_Os01g64300 LOC_Os05g50470 LOC_Os12g19320 LOC_Os03g14460
LOC_Os11g29750 LOC_Os10g12330 LOC_Os04g13160 LOC_Os02g15260 LOC_Os10g28450 LOC_Os04g13660 LOC_Os11g25470 LOC_Os03g50050 LOC_Os10g35440 LOC_Os10g25730 LOC_Os11g19170 LOC_Os07g13634 LOC_Os08g41800 LOC_Os03g22970 LOC_Os09g16050 LOC_Os05g38430 LOC_Os03g18380 LOC_Os12g31380 LOC_Os08g39840 LOC_Os01g45460 LOC_Os05g05440 LOC_Os03g05950 LOC_Os07g34130 LOC_Os01g37920 LOC_Os01g15448
LOC_Os05g34400 LOC_Os02g09160 LOC_Os02g02320 LOC_Os03g28960 LOC_Os04g34100 LOC_Os07g37550 LOC_Os07g44850 LOC_Os12g03880 LOC_Os07g01390 LOC_Os02g02330 LOC_Os10g22039 LOC_Os01g10110 LOC_Os01g11390 LOC_Os08g24900 LOC_Os01g60860 LOC_Os06g42060 LOC_Os05g41220 LOC_Os03g61120 LOC_Os08g18190 LOC_Os10g17240 LOC_Os05g45990 LOC_Os02g56160 LOC_Os11g10300 LOC_Os02g36130 LOC_Os05g35100
LOC_Os10g10630 LOC_Os12g27430 LOC_Os09g06130 LOC_Os07g23140 LOC_Os08g05010 LOC_Os01g54280 LOC_Os01g67620 LOC_Os01g02390 LOC_Os01g02940 LOC_Os01g53370 LOC_Os06g19910 LOC_Os02g07510 LOC_Os12g25250 LOC_Os06g20560 LOC_Os06g45230 LOC_Os02g39790 LOC_Os06g51084 LOC_Os01g27670 LOC_Os04g36660 LOC_Os05g48630 LOC_Os03g24560 LOC_Os05g26160 LOC_Os04g40890 LOC_Os05g19930 LOC_Os08g08090
LOC_Os06g37320 LOC_Os01g70940 LOC_Os09g15600 LOC_Os06g39690 LOC_Os04g37720 LOC_Os07g35340 LOC_Os03g30300 LOC_Os02g58030 LOC_Os03g33280 LOC_Os04g06190 LOC_Os07g46180 LOC_Os04g38650 LOC_Os02g17390 LOC_Os11g09990 LOC_Os05g09370 LOC_Os01g68330 LOC_Os07g45900 LOC_Os06g30620 LOC_Os09g03580 LOC_Os06g48320 LOC_Os04g32340 LOC_Os06g14520 LOC_Os01g32870 LOC_Os09g28260 LOC_Os03g08220
LOC_Os01g40630 LOC_Os04g51140 LOC_Os06g13350 LOC_Os11g02500 LOC_Os10g42630 LOC_Os09g17690 LOC_Os08g12130 LOC_Os02g26790 LOC_Os07g01250 LOC_Os07g38300 LOC_Os01g62410 LOC_Os07g33390 LOC_Os12g44050 LOC_Os04g35540 LOC_Os02g58210 LOC_Os05g51060 LOC_Os07g26170 LOC_Os04g35700 LOC_Os03g19660 LOC_Os11g08480 LOC_Os03g29350 LOC_Os03g16260 LOC_Os06g07896 LOC_Os09g15840 LOC_Os11g24990
LOC_Os07g37230 LOC_Os10g05010 LOC_Os03g45344 LOC_Os12g20240 LOC_Os06g07070 LOC_Os12g09130 LOC_Os05g03130 LOC_Os02g57880 LOC_Os02g07610 LOC_Os02g44320 LOC_Os02g30160 LOC_Os05g49390 LOC_Os01g48950 LOC_Os10g04150 LOC_Os12g25494 LOC_Os02g16940 LOC_Os09g39720 LOC_Os10g36280 LOC_Os08g27640 LOC_Os03g36370 LOC_Os03g49180 LOC_Os04g58900 LOC_Os01g17070 LOC_Os10g07546 LOC_Os01g41470
LOC_Os06g36230 LOC_Os05g08120 LOC_Os07g44830 LOC_Os10g19000 LOC_Os02g50270 LOC_Os04g16570 LOC_Os03g44800 LOC_Os12g13360 LOC_Os09g28220 LOC_Os06g40660 LOC_Os07g08300 LOC_Os03g49600 LOC_Os08g22054 LOC_Os04g34320 LOC_Os09g04690 LOC_Os09g16080 LOC_Os08g19950 LOC_Os04g14960 LOC_Os06g31640 LOC_Os01g34550 LOC_Os02g55330 LOC_Os08g05660 LOC_Os05g48390 LOC_Os05g34800 LOC_Os02g43790
LOC_Os02g03610 LOC_Os01g52610 LOC_Os07g44760 LOC_Os09g13320 LOC_Os02g25060 LOC_Os05g45050 LOC_Os09g28600 LOC_Os06g29910 LOC_Os04g13510 LOC_Os12g32940 LOC_Os07g29900 LOC_Os02g07840 LOC_Os01g21630 LOC_Os11g42520 LOC_Os01g60850 LOC_Os09g09880 LOC_Os06g43620 LOC_Os03g05370 LOC_Os07g44090 LOC_Os01g43630 LOC_Os02g55860 LOC_Os01g02740 LOC_Os08g15810 LOC_Os04g28040 LOC_Os02g04700
LOC_Os11g43320 LOC_Os09g13100 LOC_Os11g43000 LOC_Os11g47990 LOC_Os07g06644 LOC_Os01g47870 LOC_Os01g70730 LOC_Os06g12570 LOC_Os05g46490 LOC_Os06g12330 LOC_Os04g08760 LOC_Os12g43700 LOC_Os04g05760 LOC_Os08g21804 LOC_Os04g17640 LOC_Os05g49290 LOC_Os07g28040 LOC_Os09g32070 LOC_Os01g40170 LOC_Os09g19640 LOC_Os02g38140 LOC_Os03g08470 LOC_Os02g53110 LOC_Os12g36620 LOC_Os02g22610
LOC_Os06g12300 LOC_Os08g34600 LOC_Os03g17634 LOC_Os06g18970 LOC_Os04g29090 LOC_Os07g46750 LOC_Os10g16810 LOC_Os01g05310 LOC_Os11g42750 LOC_Os01g55950 LOC_Os05g38260 LOC_Os06g20879 LOC_Os07g47090 LOC_Os08g05160 LOC_Os05g07380 LOC_Os02g54050 LOC_Os03g52510 LOC_Os12g24100 LOC_Os06g08005 LOC_Os11g30040 LOC_Os10g25630 LOC_Os12g41680 LOC_Os11g14090 LOC_Os02g17030 LOC_Os11g07430
LOC_Os07g18530 LOC_Os09g27680 LOC_Os02g48320 LOC_Os01g46230 LOC_Os10g01530 LOC_Os06g13910 LOC_Os02g55880 LOC_Os08g29615 LOC_Os03g20800 LOC_Os03g04900 LOC_Os04g35160 LOC_Os02g42750 LOC_Os01g01520 LOC_Os04g35620 LOC_Os07g25650 LOC_Os03g04480 LOC_Os05g04620 LOC_Os04g58820 LOC_Os05g12790 LOC_Os04g51786 LOC_Os06g08564 LOC_Os04g28420 LOC_Os06g16090 LOC_Os07g42310 LOC_Os01g61830
LOC_Os05g34900 LOC_Os07g22310 LOC_Os08g15130 LOC_Os01g32900 LOC_Os04g25220 LOC_Os07g26640 LOC_Os11g17370 LOC_Os12g31670 LOC_Os04g25730 LOC_Os07g16830 LOC_Os12g28065 LOC_Os09g08525 LOC_Os12g35540 LOC_Os07g17410 LOC_Os12g19880 LOC_Os02g25970 LOC_Os05g19910 LOC_Os04g21880 LOC_Os03g58930 LOC_Os09g27140 LOC_Os01g22710 LOC_Os01g18420 LOC_Os01g39060 LOC_Os06g22654 LOC_Os06g47780
LOC_Os05g51390 LOC_Os11g26130 LOC_Os01g67200 LOC_Os06g16390 LOC_Os01g36294 LOC_Os06g43510 LOC_Os01g65860 LOC_Os10g03600 LOC_Os02g33510 LOC_Os06g20380 LOC_Os01g48030 LOC_Os01g73750 LOC_Os03g25500 LOC_Os07g35560 LOC_Os03g27830 LOC_Os01g25650 LOC_Os03g04530 LOC_Os09g32820 LOC_Os10g06330 LOC_Os06g45120 LOC_Os06g03380 LOC_Os11g20590 LOC_Os09g16630 LOC_Os03g54200 LOC_Os12g29340
LOC_Os10g25760 LOC_Os04g58020 LOC_Os05g15210 LOC_Os01g41760 LOC_Os07g29410 LOC_Os08g05900 LOC_Os12g22580 LOC_Os05g33730 LOC_Os05g51500 LOC_Os08g02270 LOC_Os09g11440 LOC_Os11g32750 LOC_Os12g40940 LOC_Os03g08440 LOC_Os02g51260 LOC_Os11g11680 LOC_Os06g45280 LOC_Os04g26710 LOC_Os01g40470 LOC_Os04g34520 LOC_Os11g06350 LOC_Os06g10050 LOC_Os12g01890 LOC_Os02g15660 LOC_Os11g28720
LOC_Os01g70620 LOC_Os04g11630 LOC_Os03g35720 LOC_Os08g40290 LOC_Os05g05910 LOC_Os12g40610 LOC_Os03g37750 LOC_Os01g74490 LOC_Os03g43860 LOC_Os02g04010 LOC_Os07g06120 LOC_Os11g15020 LOC_Os09g16920 LOC_Os02g54970 LOC_Os01g28660 LOC_Os09g22430 LOC_Os04g01160 LOC_Os01g09720 LOC_Os06g23570 LOC_Os06g40780 LOC_Os08g25440 LOC_Os06g08060 LOC_Os07g30420 LOC_Os02g25770 LOC_Os06g05240
LOC_Os11g08220 LOC_Os02g55230 LOC_Os04g50080 LOC_Os06g19820 LOC_Os01g72460 LOC_Os02g16830 LOC_Os04g29940 LOC_Os05g01710 LOC_Os01g72170 LOC_Os02g24040 LOC_Os08g15000 LOC_Os08g16570 LOC_Os04g17390 LOC_Os07g26860 LOC_Os03g37500 LOC_Os04g18760 LOC_Os04g53320 LOC_Os12g09310 LOC_Os11g08650 LOC_Os09g22010 LOC_Os01g59030 LOC_Os11g05570 LOC_Os04g55480 LOC_Os06g22990 LOC_Os12g13240
LOC_Os04g37904 LOC_Os04g30760 LOC_Os06g49810 LOC_Os06g48400 LOC_Os03g07420 LOC_Os07g12920 LOC_Os03g10140 LOC_Os06g08520 LOC_Os05g22860 LOC_Os12g29480 LOC_Os10g29250 LOC_Os03g57910 LOC_Os05g50140 LOC_Os04g21760 LOC_Os06g01360 LOC_Os12g14820 LOC_Os10g20470 LOC_Os08g30990 LOC_Os03g62730 LOC_Os06g36250 LOC_Os01g12750 LOC_Os06g33660 LOC_Os08g28280 LOC_Os08g02490 LOC_Os01g04814
LOC_Os11g45280 LOC_Os07g23120 LOC_Os08g19740 LOC_Os09g36990 LOC_Os02g40120 LOC_Os06g20340 LOC_Os03g54100 LOC_Os11g45809 LOC_Os03g02570 LOC_Os03g05870 LOC_Os08g37490 LOC_Os07g25290 LOC_Os04g31880 LOC_Os05g12474 LOC_Os02g45930 LOC_Os06g33410 LOC_Os12g17520 LOC_Os01g15438 LOC_Os03g11340 LOC_Os02g42890 LOC_Os09g23190 LOC_Os09g35900 LOC_Os09g23830 LOC_Os01g45630 LOC_Os11g09780
LOC_Os07g22190 LOC_Os05g28380 LOC_Os12g14880 LOC_Os02g44980 LOC_Os06g07740 LOC_Os03g27670 LOC_Os05g06570 LOC_Os04g11165 LOC_Os07g12970 LOC_Os08g01054 LOC_Os01g34860 LOC_Os12g37250 ChrUn.fgenesh.gene.38 LOC_Os01g71690 LOC_Os07g06950 LOC_Os04g16350 LOC_Os10g24510 LOC_Os04g41830 LOC_Os12g02430 LOC_Os08g26670 LOC_Os03g02660 LOC_Os06g07330 LOC_Os01g37130 LOC_Os11g08390 LOC_Os11g06730
LOC_Os09g12410 LOC_Os04g41330 LOC_Os08g13530 LOC_Os06g07700 LOC_Os09g36580 LOC_Os01g07480 LOC_Os12g24510 LOC_Os09g35700 LOC_Os07g42380 LOC_Os04g47240 LOC_Os04g59300 LOC_Os06g37590 LOC_Os10g42299 LOC_Os10g41860 LOC_Os06g11150 LOC_Os08g21920 LOC_Os04g53800 LOC_Os12g36700 LOC_Os11g30150 LOC_Os02g22710 LOC_Os01g31680 LOC_Os02g52440 LOC_Os11g18530 LOC_Os07g02280 LOC_Os03g02300
LOC_Os01g65610 LOC_Os01g39270 LOC_Os10g21332 LOC_Os02g20310 LOC_Os08g17010 LOC_Os02g20020 LOC_Os04g26470 LOC_Os09g26630 LOC_Os05g49330 LOC_Os03g56430 LOC_Os06g38800 LOC_Os06g51130 LOC_Os02g42790 LOC_Os07g37800 LOC_Os10g05480 LOC_Os08g30590 LOC_Os08g14630 LOC_Os04g18540 LOC_Os04g16440 LOC_Os09g13640 LOC_Os06g50780 LOC_Os04g11750 LOC_Os12g17920 LOC_Os11g34380 LOC_Os01g45640
LOC_Os09g31270 LOC_Os02g36619 LOC_Os04g31030 LOC_Os05g11080 LOC_Os02g46500 LOC_Os04g39110 LOC_Os10g24280 LOC_Os01g33590 LOC_Os03g10910 LOC_Os01g07350 LOC_Os04g10970 LOC_Os09g16860 LOC_Os03g31986 LOC_Os05g08000 LOC_Os01g66740 LOC_Os06g32660 LOC_Os04g05380 LOC_Os09g01490 LOC_Os03g30370 LOC_Os04g45710 LOC_Os09g27240 LOC_Os05g13380 LOC_Os10g11060 LOC_Os08g27290 LOC_Os08g03930
LOC_Os05g19920 LOC_Os08g42170 LOC_Os12g40260 LOC_Os03g62770 LOC_Os06g42120 LOC_Os07g47300 LOC_Os07g24290 LOC_Os12g05690 LOC_Os01g23380 LOC_Os10g39510 LOC_Os01g73450 MYBS2 LOC_Os02g55360 LOC_Os02g38580 LOC_Os10g16900 LOC_Os08g16380 LOC_Os02g50950 LOC_Os11g28270 LOC_Os01g54340 LOC_Os10g18670 LOC_Os09g29890 LOC_Os12g11710 LOC_Os08g30980 LOC_Os03g41030 LOC_Os08g13170
LOC_Os02g15200 LOC_Os07g05380 LOC_Os01g36350 LOC_Os10g42870 LOC_Os03g48430 LOC_Os04g51690 LOC_Os10g39280 LOC_Os07g37250 LOC_Os11g01620 LOC_Os11g34370 LOC_Os02g09640 LOC_Os05g23800 LOC_Os07g27620 LOC_Os10g11672 LOC_Os09g12360 LOC_Os10g03400 LOC_Os03g35980 LOC_Os07g17790 LOC_Os02g22750 LOC_Os07g20880 LOC_Os05g46710 LOC_Os02g07360 LOC_Os02g09090 LOC_Os09g36860 LOC_Os08g22270
LOC_Os01g40930 LOC_Os03g03440 LOC_Os10g11430 LOC_Os07g06834 LOC_Os12g13445 LOC_Os12g17640 LOC_Os04g22100 LOC_Os08g22012 LOC_Os08g37104 LOC_Os11g01480 ChrSy.fgenesh.gene.7 LOC_Os01g18120 LOC_Os09g28830 LOC_Os07g02690 LOC_Os11g28400 LOC_Os04g08500 LOC_Os11g14040 LOC_Os10g21190 LOC_Os10g25780 LOC_Os01g24520 LOC_Os08g23570 LOC_Os07g08200 LOC_Os02g35450 LOC_Os11g16410 LOC_Os05g13720
LOC_Os10g36600 LOC_Os02g19880 LOC_Os02g42000 LOC_Os12g17350 LOC_Os04g04000 LOC_Os11g23010 LOC_Os06g47720 LOC_Os01g51880 LOC_Os02g03420 LOC_Os07g01450 LOC_Os06g18750 LOC_Os05g06250 LOC_Os12g01922 LOC_Os05g10790 LOC_Os01g48280 LOC_Os08g35710 LOC_Os06g18770 LOC_Os07g33620 LOC_Os04g26600 LOC_Os07g26590 LOC_Os09g15870 LOC_Os02g47605 LOC_Os03g03450 LOC_Os08g43540 LOC_Os04g33290
LOC_Os10g39620 LOC_Os01g58580 LOC_Os06g40580 LOC_Os01g52170 LOC_Os04g56190 LOC_Os01g18950 LOC_Os03g38540 LOC_Os04g12440 LOC_Os11g44750 LOC_Os04g42090 LOC_Os02g43850 LOC_Os11g12610 LOC_Os04g22160 LOC_Os04g35720 LOC_Os05g28420 LOC_Os08g10460 LOC_Os12g36890 LOC_Os08g37920 LOC_Os02g40650 LOC_Os10g03690 LOC_Os03g41850 LOC_Os05g27050 LOC_Os10g38450 LOC_Os02g09290 LOC_Os08g19100
LOC_Os02g37800 LOC_Os09g16290 LOC_Os08g42870 LOC_Os10g37370 LOC_Os04g57060 LOC_Os01g39030 LOC_Os11g20440 LOC_Os08g03820 LOC_Os11g32870 LOC_Os12g25830 LOC_Os07g07560 LOC_Os05g06750 LOC_Os03g48540 LOC_Os12g38900 LOC_Os09g27880 LOC_Os11g05562 LOC_Os02g39680 LOC_Os09g17770 LOC_Os05g33880 LOC_Os02g33540 LOC_Os10g26570 LOC_Os02g33530 LOC_Os01g21860 LOC_Os02g14190 LOC_Os12g12570
LOC_Os04g37520 LOC_Os06g25930 LOC_Os05g15930 LOC_Os04g18930 LOC_Os06g16700 LOC_Os11g43180 LOC_Os06g39470 LOC_Os08g35520 LOC_Os04g57590 LOC_Os02g53720 LOC_Os05g01140 LOC_Os07g25280 LOC_Os01g33540 LOC_Os04g41400 LOC_Os12g26260 LOC_Os04g16830 LOC_Os05g26180 LOC_Os03g11040 NINJA4 LOC_Os08g33290 LOC_Os03g34180 LOC_Os03g62530 LOC_Os03g46770 LOC_Os06g31562 LOC_Os09g16820
LOC_Os10g41550 LOC_Os02g33570 LOC_Os04g19200 LOC_Os12g34100 LOC_Os02g05660 LOC_Os03g63980 LOC_Os04g14170 LOC_Os11g16760 LOC_Os04g43730 LOC_Os01g40830 LOC_Os10g05570 LOC_Os07g33270 LOC_Os06g21220 LOC_Os12g21560 LOC_Os09g22440 LOC_Os06g10330 LOC_Os04g39489 LOC_Os05g22712 LOC_Os06g09960 LOC_Os03g21730 LOC_Os05g16980 LOC_Os01g23390 LOC_Os04g05560 LOC_Os07g39770 LOC_Os02g55350
LOC_Os02g39940 LOC_Os02g49950 LOC_Os05g27430 LOC_Os08g01370 LOC_Os05g38300 LOC_Os04g35190 LOC_Os04g58800 LOC_Os02g02270 LOC_Os06g07770 LOC_Os08g26900 LOC_Os03g51180 LOC_Os05g50280 LOC_Os05g08550 LOC_Os04g13880 LOC_Os03g10170 LOC_Os08g05320 LOC_Os05g03120 LOC_Os05g23020 LOC_Os12g25390 LOC_Os01g40540 LOC_Os04g33160 LOC_Os05g12220 LOC_Os03g60992 LOC_Os07g42420 LOC_Os09g14700
LOC_Os01g24490 LOC_Os05g02140 LOC_Os05g47660 LOC_Os12g25870 LOC_Os09g38772 LOC_Os11g39770 LOC_Os08g32790 LOC_Os11g02950 LOC_Os09g11830 LOC_Os10g22790 LOC_Os11g06180 LOC_Os08g04070 LOC_Os06g14200 LOC_Os06g17910 LOC_Os08g07760 LOC_Os05g19300 LOC_Os03g17740 LOC_Os08g08220 LOC_Os05g02790 LOC_Os07g26420 LOC_Os01g38870 LOC_Os05g51290 LOC_Os05g35594 LOC_Os04g20910 LOC_Os07g26480
LOC_Os02g44730 LOC_Os06g48780 LOC_Os02g18170 LOC_Os05g49230 LOC_Os08g36970 LOC_Os09g21340 LOC_Os03g21120 LOC_Os04g57260 LOC_Os02g43040 LOC_Os06g27740 LOC_Os10g35680 LOC_Os05g38990 LOC_Os05g16810 LOC_Os04g27050 LOC_Os03g02650 LOC_Os07g22230 LOC_Os09g14280 LOC_Os01g40110 LOC_Os02g16820 LOC_Os02g31010
